Pathway: Lysine degradation - Bacillus safensis
KEGG pathway bsaf00310
Organism: Bacillus safensis (Prokaryotes > Bacteria > Bacilli > Bacillus)
Genes are placed on KEGG's reference pathway by orthology. The organism may not use every step.
Class: Metabolism > Amino acid metabolism

[Reactions]
5-Aminopentanoate <=> 5-Oxopentanoate. 5-Aminopentanoate + 2-Oxoglutarate <=> 5-Oxopentanoate + L-Glutamate (R02274, EC 2.6.1.48). Catalysed by 4-aminobutyrate aminotransferase / (S)-3-amino-2-methylpropionate transaminase / 5-aminovalerate transaminase: BSL056_02115.
5-Oxopentanoate <=> Glutarate. 5-Oxopentanoate + NAD+ + H2O <=> Glutarate + NADH + H+ (R02401, EC 1.2.1.20). Catalysed by succinate-semialdehyde dehydrogenase / glutarate-semialdehyde dehydrogenase: gabD (BSL056_02125).
Acetoacetyl-CoA => Acetyl-CoA. 2 Acetyl-CoA <=> CoA + Acetoacetyl-CoA (R00238, EC 2.3.1.9). Catalysed by acetyl-CoA C-acetyltransferase: BSL056_13040.
[Dihydrolipoyllysine-residue succinyltransferase] S-glutaryldihydrolipoyllysine => Glutaryl-CoA. Glutaryl-CoA + Enzyme N6-(dihydrolipoyl)lysine <=> CoA + [Dihydrolipoyllysine-residue succinyltransferase] S-glutaryldihydrolipoyllysine (R02571, EC 2.3.1.61). Catalysed by 2-oxoglutarate dehydrogenase E2 component (dihydrolipoamide succinyltransferase): BSL056_10495.
Enzyme N6-(dihydrolipoyl)lysine => Enzyme N6-(lipoyl)lysine. Enzyme N6-(dihydrolipoyl)lysine + NAD+ <=> Enzyme N6-(lipoyl)lysine + NADH + H+ (R07618, EC 1.8.1.4). Catalysed by dihydrolipoyl dehydrogenase: BSL056_06040, BSL056_11915, BSL056_02580, BSL056_06210, BSL056_07050.
L-Lysine <=> (3S)-3,6-Diaminohexanoate (R00461, EC 5.4.3.2). Catalysed by lysine 2,3-aminomutase: BSL056_10640.
Acetoacetate + Butanoyl-CoA => Acetoacetyl-CoA. Butanoyl-CoA + Acetoacetate <=> Butanoic acid + Acetoacetyl-CoA (R01365, EC 2.8.3.9). Catalysed by acetate CoA/acetoacetate CoA-transferase alpha subunit: BSL056_03235; acetate CoA/acetoacetate CoA-transferase beta subunit: BSL056_03240.
D-Lysine <=> 6-Amino-2-oxohexanoate. D-Lysine + 2-Oxo acid <=> 6-Amino-2-oxohexanoate + D-Amino acid (R02851, EC 2.6.1.21). Catalysed by D-alanine transaminase: BSL056_04845.
4-Trimethylammoniobutanal => 4-Trimethylammoniobutanoate. 4-Trimethylammoniobutanal + NAD+ + H2O <=> 4-Trimethylammoniobutanoate + NADH + H+ (R03283, EC 1.2.1.3). Catalysed by aldehyde dehydrogenase (NAD+): BSL056_10470, BSL056_18825, BSL056_10030.

[Compounds on the reference map, across all species]
Acetyl-CoA; 2-Oxoglutarate; Glycine; Succinate; L-Lysine; Thiamin diphosphate; Butanoyl-CoA; Acetoacetate; 2-Oxoadipate; Acetoacetyl-CoA; L-Pipecolate; 5-Aminopentanoate; N6-(L-1,3-Dicarboxypropyl)-L-lysine; (S)-2,3,4,5-Tetrahydropyridine-2-carboxylate; Carnitine; Glutarate; Glutaryl-CoA; D-Lysine; Crotonoyl-CoA; L-2-Aminoadipate; 5-Aminopentanamide; (R)-2-Hydroxyglutarate; (3S)-3,6-Diaminohexanoate; (S)-3-Hydroxybutanoyl-CoA; 4-Trimethylammoniobutanal; 4-Trimethylammoniobutanoate; (3S,5S)-3,5-Diaminohexanoate; Procollagen 5-hydroxy-L-lysine; (3S)-3-Hydroxy-N6,N6,N6-trimethyl-L-lysine; Cadaverine; Protein lysine; N6-Acetyl-L-lysine; 5-Acetamidopentanoate; (S)-2-Hydroxyglutarate; 6-Amino-2-oxohexanoate; 5-Oxopentanoate; 5-Phosphooxy-L-lysine; (S)-5-Amino-3-oxohexanoic acid; N6,N6,N6-Trimethyl-L-lysine; D-Lysopine; L-2-Aminoadipate 6-semialdehyde; Delta1-Piperideine-2-carboxylate; 5-(D-Galactosyloxy)-L-lysine-procollagen; (2R,5S)-2,5-Diaminohexanoate; L-3-Aminobutyryl-CoA; Protein N6-methyl-L-lysine; Protein N6,N6-dimethyl-L-lysine; Protein N6,N6,N6-trimethyl-L-lysine; 6-Acetamido-2-oxohexanoate; 2-Amino-5-oxohexanoate; [Dihydrolipoyllysine-residue succinyltransferase] S-glutaryldihydrolipoyllysine; 5-Aminopentanal; Enzyme N6-(lipoyl)lysine; Enzyme N6-(dihydrolipoyl)lysine; L-Hydroxylysine; 4-Carboxy-1-hydroxybutyryl-ThPP

[Related pathways]
Citrate cycle (TCA cycle); Lysine biosynthesis; Biotin metabolism
